Amino Acid Metabolism in Gulosibacter molinativorax DSM 13485
Subsystem of EMBL GEMs Gulosibacter molinativorax DSM 13485, a genome-scale metabolic model of Gulosibacter molinativorax DSM 13485. It holds 5 reactions and 5 genes.
The model file names no subsystems; reactions are grouped by the subsystem or pathway that their identifiers have in BiGG, VMH, KEGG or MetaCyc, so a group may be only a fragment of its pathway.

reaction | equation | compartment | EC | gene rule | PMID
ALAD_L: L-alanine dehydrogenase | L-Alanine + H2O + NAD+ => H+ + NADH + Ammonium + Pyruvate | cytosol | 1.4.1.1 | WP_026936344.1 | -
LDAPAT: LL-diaminopimelate aminotransferase | LL-2,6-Diaminoheptanedioate + 2-Oxoglutarate => L-Glutamate + H+ + H2O + 2,3,4,5-Tetrahydrodipicolinate | cytosol | 2.6.1.83 | WP_026935673.1 | -
ORNTAC: Ornithine transacetylase | N2-Acetyl-L-ornithine + L-Glutamate <=> N-Acetyl-L-glutamate + Ornithine | cytosol | 2.3.1.35 | WP_026936272.1 or WP_026937032.1 | -
PLPS: Pyridoxal-5-phosphate synthase | Glyceraldehyde 3-phosphate + L-Glutamine + Alpha-D-Ribose 5-phosphate => L-Glutamate + H+ + 3 H2O + Phosphate + Pyridoxal 5'-phosphate | cytosol | - | - | -
PUTA3 | L-Glutamate 5-semialdehyde + H2O + NAD+ => L-Glutamate + 2 H+ + NADH | cytosol | 1.2.1.88 | WP_051266555.1 | -